Organism: Oryza sativa Japonica Group

Ligands in cell-cell communication lists:
- Os01g0155300: listed by PlantPhoneDB; from orthologs

Receptor: Os02g0743900
Protein name: Casparian strip membrane protein 4